Pathway: Propanoate metabolism - Phodopus roborovskii (desert hamster)
KEGG pathway prob00640
Organism: Phodopus roborovskii (desert hamster) (Eukaryotes > Animals > Mammals > Rodents)
Genes are placed on KEGG's reference pathway by orthology. The organism may not use every step.
Class: Metabolism > Carbohydrate metabolism

Propanoyl-CoA metabolism, propanoyl-CoA => succinyl-CoA (module M00741, complete in this genome):
1. Propanoyl-CoA => (S)-Methylmalonyl-CoA. ATP + Propanoyl-CoA + HCO3- <=> ADP + Orthophosphate + (S)-Methylmalonyl-CoA (R01859, EC 6.4.1.3). Catalysed by propionyl-CoA carboxylase alpha subunit: Pcca (127230086); propionyl-CoA carboxylase beta subunit: Pccb (127237878).
2. (S)-Methylmalonyl-CoA <=> (R)-Methylmalonyl-CoA. (R)-Methylmalonyl-CoA <=> (S)-Methylmalonyl-CoA (R02765, EC 5.1.99.1). Catalysed by methylmalonyl-CoA/ethylmalonyl-CoA epimerase: Mcee (127238017).
3. (R)-Methylmalonyl-CoA <=> Succinyl-CoA (R00833, EC 5.4.99.2). Catalysed by methylmalonyl-CoA mutase: Mmut (127236533).

Malonate semialdehyde pathway, propanoyl-CoA => acetyl-CoA (module M00013, partly present):
1. Propanoyl-CoA <=> Propenoyl-CoA. Electron-transferring flavoprotein + Propanoyl-CoA <=> Reduced electron-transferring flavoprotein + Propenoyl-CoA (R04432, EC 1.3.8.1). Catalysed by butyryl-CoA dehydrogenase: Acads (127215897). Alternatively: Propanoyl-CoA + Oxygen <=> Propenoyl-CoA + Hydrogen peroxide (R12356, EC 1.3.3.6). Catalysed by acyl-CoA oxidase: Acox1 (127219391), Acox3 (127233660).
2. Propenoyl-CoA <=> 3-Hydroxypropionyl-CoA. 3-Hydroxypropionyl-CoA <=> Propenoyl-CoA + H2O (R03045, EC 4.2.1.17). Catalysed by enoyl-CoA hydratase: Echs1 (127228504); enoyl-CoA hydratase / 3-hydroxyacyl-CoA dehydrogenase / 3,2-trans-enoyl-CoA isomerase: Ehhadh (127226986); enoyl-CoA hydratase / long-chain 3-hydroxyacyl-CoA dehydrogenase: Hadha (127220059).
3. 3-Hydroxypropionyl-CoA => 3-Hydroxypropanoate. 3-Hydroxypropanoate + CoA <=> 3-Hydroxypropionyl-CoA + H2O (R03158, EC 3.1.2.4). Catalysed by 3-hydroxyisobutyryl-CoA hydrolase: Hibch (127226201).
4. 3-Hydroxypropanoate <=> 3-Oxopropanoate. Reaction R01608. No gene is listed for this step.
5. 3-Oxopropanoate => Acetyl-CoA. 3-Oxopropanoate + CoA + NAD+ <=> Acetyl-CoA + CO2 + NADH + H+ (R00705, EC 1.2.1.18, 1.2.1.27). Catalysed by malonate-semialdehyde dehydrogenase (acetylating) / methylmalonate-semialdehyde dehydrogenase: Aldh6a1 (127230970). Alternatively: 3-Oxopropanoate + CoA + NADP+ <=> Acetyl-CoA + CO2 + NADPH + H+ (R00706, EC 1.2.1.18). Catalysed by malonate-semialdehyde dehydrogenase (acetylating) / methylmalonate-semialdehyde dehydrogenase: Aldh6a1.

Further reactions:
Propanoyl-CoA <=> Propionyladenylate. Propionyladenylate + CoA <=> AMP + Propanoyl-CoA (R00926, EC 6.2.1.1, 6.2.1.17). Catalysed by acetyl-CoA synthetase: Acss2 (127228043), Acss1 (127228891); propionyl-CoA synthetase: Acss3 (127237964).
Propionyladenylate <=> Propanoate. ATP + Propanoate <=> Diphosphate + Propionyladenylate (R01354, EC 6.2.1.1, 6.2.1.17). Catalysed by acetyl-CoA synthetase: Acss2, Acss1; propionyl-CoA synthetase: Acss3.
Thiamin diphosphate + 2-Oxobutanoate => 2-(alpha-Hydroxypropyl)thiamine diphosphate. 2-Oxobutanoate + Thiamin diphosphate <=> 2-(alpha-Hydroxypropyl)thiamine diphosphate + CO2 (R10996, EC 1.2.4.4). Catalysed by 2-oxoisovalerate dehydrogenase E1 component subunit alpha: Bckdha (127238782); 2-oxoisovalerate dehydrogenase E1 component subunit beta: Bckdhb (127239041).
2-(alpha-Hydroxypropyl)thiamine diphosphate + Enzyme N6-(lipoyl)lysine <=> Enzyme N6-(S-propyldihydrolipoyl)lysine + Thiamin diphosphate (R10997, EC 1.2.4.4). Catalysed by 2-oxoisovalerate dehydrogenase E1 component subunit alpha: Bckdha; 2-oxoisovalerate dehydrogenase E1 component subunit beta: Bckdhb.
Enzyme N6-(S-propyldihydrolipoyl)lysine => Enzyme N6-(dihydrolipoyl)lysine + Propanoyl-CoA. Propanoyl-CoA + Enzyme N6-(dihydrolipoyl)lysine <=> CoA + Enzyme N6-(S-propyldihydrolipoyl)lysine (R10998, EC 2.3.1.168). Catalysed by 2-oxoisovalerate dehydrogenase E2 component (dihydrolipoyl transacylase): Dbt (127223107).
Enzyme N6-(dihydrolipoyl)lysine => Enzyme N6-(lipoyl)lysine. Enzyme N6-(dihydrolipoyl)lysine + NAD+ <=> Enzyme N6-(lipoyl)lysine + NADH + H+ (R07618, EC 1.8.1.4). Catalysed by dihydrolipoyl dehydrogenase: Dld (127214862).
beta-Alanine <=> 3-Oxopropanoate. beta-Alanine + 2-Oxoglutarate <=> 3-Oxopropanoate + L-Glutamate (R00908, EC 2.6.1.19). Catalysed by 4-aminobutyrate aminotransferase / (S)-3-amino-2-methylpropionate transaminase: Abat (127219650).
Acetyl-CoA => Malonyl-CoA. ATP + Acetyl-CoA + HCO3- <=> ADP + Orthophosphate + Malonyl-CoA (R00742, EC 6.4.1.2). Catalysed by acetyl-CoA carboxylase / biotin carboxylase 2: Acacb (127215967); acetyl-CoA carboxylase / biotin carboxylase 1: Acaca (127221108).
Malonyl-CoA => Acetyl-CoA. Malonyl-CoA <=> Acetyl-CoA + CO2 (R00233, EC 4.1.1.9). Catalysed by malonyl-CoA decarboxylase: Mlycd (127234414).
(S)-Methylmalonyl-CoA => Propanoyl-CoA. (S)-Methylmalonyl-CoA <=> Propanoyl-CoA + CO2 (R00923, EC 4.1.1.-). Catalysed by ethylmalonyl-CoA/methylmalonyl-CoA decarboxylase: Echdc1 (127215093).
(S)-Methylmalonate semialdehyde => Propanoyl-CoA. (S)-Methylmalonate semialdehyde + CoA + NAD+ <=> Propanoyl-CoA + CO2 + NADH + H+ (R00935, EC 1.2.1.27). Catalysed by malonate-semialdehyde dehydrogenase (acetylating) / methylmalonate-semialdehyde dehydrogenase: Aldh6a1.
Succinate <=> Succinyl-CoA. GTP + Succinate + CoA <=> GDP + Orthophosphate + Succinyl-CoA (R00432, EC 6.2.1.4). Catalysed by succinyl-CoA synthetase alpha subunit: Suclg1 (127235591); succinyl-CoA synthetase beta subunit: Suclg2 (127235945), Sucla2 (127230184).
2-Hydroxybutanoic acid <=> 2-Oxobutanoate. 2-Hydroxybutanoic acid + NAD+ <=> 2-Oxobutanoate + NADH + H+ (R01000, EC 1.1.1.27). Catalysed by L-lactate dehydrogenase: Ldhal6b (127237742), Ldhb (127213088), 127213694, 127213718.

Compounds on the reference map, across all species:
Acetyl-CoA; Succinate; Thiamin diphosphate; Malonyl-CoA; Succinyl-CoA; beta-Alanine; Propanoyl-CoA; 2-Oxobutanoate; Glycerone phosphate; Propanoate; (S)-Lactate; 3-Oxopropanoate; (S)-Lactaldehyde; Propanal; Acrylic acid; Methylglyoxal; Propane-1,2-diol; (S)-Methylmalonyl-CoA; Propynoate; Lactoyl-CoA; Propenoyl-CoA; 3-Hydroxypropanoate; (R)-Methylmalonyl-CoA; Methylmalonate; 2-Methylcitrate; beta-Alanyl-CoA; Propanoyl phosphate; (Z)-But-2-ene-1,2,3-tricarboxylate; (2S,3R)-3-Hydroxybutane-1,2,3-tricarboxylate; Hydroxyacetone; 3-Hydroxypropionyl-CoA; Propane-1-ol; Propionyladenylate; 2-Hydroxybutanoic acid; 3-Oxopropionyl-CoA; (S)-Methylmalonate semialdehyde; Enzyme N6-(lipoyl)lysine; Enzyme N6-(dihydrolipoyl)lysine; 2-(alpha-Hydroxypropyl)thiamine diphosphate; Enzyme N6-(S-propyldihydrolipoyl)lysine; 2-Methyl-trans-aconitate

Modules complete in this genome:
Propanoyl-CoA metabolism, propanoyl-CoA => succinyl-CoA (M00741)

Related pathways:
Glycolysis / Gluconeogenesis; Citrate cycle (TCA cycle); Glycine, serine and threonine metabolism; Cysteine and methionine metabolism; Valine, leucine and isoleucine degradation; beta-Alanine metabolism; Pyruvate metabolism; Pantothenate and CoA biosynthesis
